One subsystem of EMBL GEMs Nioella nitratireducens SSW136, a genome-scale metabolic model of Nioella nitratireducens SSW136: 15 reactions and 10 genes.
The model file names no subsystems; reactions are grouped by the subsystem or pathway that their identifiers have in BiGG, VMH, KEGG or MetaCyc, so a group may be only a fragment of its pathway.

1. 4 hydroxybenzoate NADPHoxygen oxidoreductase  3 hydroxylating, EC 1.14.13.33
   4-Hydroxybenzoate + H+ + NADPH + O2 => H2O + NADP+ + 3,4-Dihydroxybenzoate  (cytosol)
   Genes: WP_071674665.1

2. Protocatechuate 3 4 dioxygenase, EC 1.13.11.3
   O2 + 3,4-Dihydroxybenzoate => 2 H+ + Cis,cis-Butadiene-1,2,4-tricarboxylate  (cytosol)
   Genes: WP_071674668.1 and WP_071674669.1

3. MUCCY kt, EC 5.5.1.2
   H+ + Cis,cis-Butadiene-1,2,4-tricarboxylate => 4-Carboxymuconolactone  (cytosol)
   Genes: WP_071672519.1

4. 4CMLCL kt, EC 4.1.1.44
   H+ + 4-Carboxymuconolactone => CO2 + 5-Oxo-4,5-dihydrofuran-2-acetate  (cytosol)
   Genes: WP_071674667.1

5. 3-oxoadipate enol-lactone hydrolase, EC 3.1.1.24
   H2O + 5-Oxo-4,5-dihydrofuran-2-acetate => H+ + 3-Oxoadipate  (cytosol)
   Genes: WP_071674666.1

6. 3-oxoadipate CoA-transferase, EC 2.8.3.6
   Succinyl-CoA + 3-Oxoadipate => 3-Oxoadipyl-CoA + Succinate  (cytosol)

7. Benzoate 1,2-dioxygenase, EC 1.14.12.10
   H+ + NADH + O2 + Benzoate => NAD+ + Cis-1,2-Dihydroxycyclohexa-3,5-diene-1-carboxylate  (cytosol)

8. 1,2-dihydrodihydroxybenzoate dehydrogenase, EC 1.3.1.25
   NAD+ + Cis-1,2-Dihydroxycyclohexa-3,5-diene-1-carboxylate => CO2 + NADH + Catechol  (cytosol)

9. Feruloyl coenzyme A synthetase  AMP forming, EC 6.2.1.12
   ATP + CoA + 3,4-Dihydroxy-trans-cinnamate => AMP + Diphosphate + Caffeoyl-CoA  (cytosol)
   Genes: WP_071674674.1

10. Enoyl CoA hydratasealdolase
   H2O + Caffeoyl-CoA => Acetyl-CoA + 3,4-dihydroxybenzaldehyde  (cytosol)

11. VNDH 3
   H2O + NAD+ + 3,4-dihydroxybenzaldehyde => 2 H+ + NADH + 3,4-Dihydroxybenzoate  (cytosol)
   Genes: WP_071674932.1

12. Feruloyl coenzyme A synthetase  AMP forming, EC 6.2.1.34
   ATP + CoA + Ferulate => AMP + Diphosphate + Feruloyl-CoA  (cytosol)
   Genes: WP_071674674.1

13. Enoyl coa hydratasealdolase, EC 4.1.2.41
   H2O + Feruloyl-CoA => Acetyl-CoA + Vanillin  (cytosol)

14. VanillinNAD oxidoreductase, EC 1.2.1.67
   H2O + NAD+ + Vanillin => 2 H+ + NADH + Vanillate  (cytosol)
   Genes: WP_071674932.1

15. Vanillateoxygen oxidoreductase  demethylating, EC 1.14.13.82
   H+ + NADH + O2 + Vanillate => Formaldehyde + H2O + NAD+ + 3,4-Dihydroxybenzoate  (cytosol)
   Genes: WP_071673910.1 and WP_071675582.1

Subsystem: Aromatic Compounds Degradation, B Ketoadipate pathway